EMBL GEMs Alcanivorax pacificus W11 5: Cell Envelope Biosynthesis
Organism: Alcanivorax pacificus W11 5
118 reactions and 40 genes.
The model file names no subsystems; reactions are grouped by the subsystem or pathway that their identifiers have in BiGG, VMH, KEGG or MetaCyc, so a group may be only a fragment of its pathway.

reaction | equation | compartment | EC | gene rule | PMID
3-oxoacyl-[acyl-carrier-protein] reductase (n-C4:0) | Acetoacetyl-ACP + H+ + NADPH <-> (3R)-3-Hydroxyacyl-[acyl-carrier protein] + NADP+ | cytosol | 1.1.1.100 | WP_008735215.1 or WP_008735896.1 or WP_008737324.1 or WP_008738951.1 or WP_041025968.1 | -
3-hydroxyacyl-[acyl-carrier-protein] dehydratase (n-C4:0) | (3R)-3-Hydroxyacyl-[acyl-carrier protein] -> But-2-enoyl-[acyl-carrier protein] + H2O | cytosol | 4.2.1.58 | WP_008736664.1 or WP_035204552.1 | -
Enoyl-[acyl-carrier-protein] reductase (NADH) (n-C4:0) | But-2-enoyl-[acyl-carrier protein] + H+ + NADH -> Butyryl-ACP (n-C4:0ACP) + NAD+ | cytosol | 2.3.1.- | WP_008733671.1 or WP_008735414.1 | -
3-oxoacyl-[acyl-carrier-protein] synthase (n-C6:0) | Butyryl-ACP (n-C4:0ACP) + H+ + Malonyl-[acyl-carrier protein] -> 3-Oxohexanoyl-[acyl-carrier protein] + Acyl carrier protein + CO2 | cytosol | 2.3.1.86 | WP_008735777.1 or WP_008736012.1 or WP_008736661.1 or WP_008737494.1 | -
3-oxoacyl-[acyl-carrier-protein] reductase (n-C6:0) | 3-Oxohexanoyl-[acyl-carrier protein] + H+ + NADPH <-> (R)-3-Hydroxyhexanoyl-[acyl-carrier protein] + NADP+ | cytosol | 2.3.1.86 | WP_008735215.1 or WP_008735896.1 or WP_008737324.1 or WP_008738951.1 or WP_041025968.1 | -
3-hydroxyacyl-[acyl-carrier-protein] dehydratase (n-C6:0) | (R)-3-Hydroxyhexanoyl-[acyl-carrier protein] -> H2O + Trans-Hex-2-enoyl-[acyl-carrier protein] | cytosol | 4.2.1.59 | WP_008736664.1 or WP_035204552.1 | -
Enoyl-[acyl-carrier-protein] reductase (NADH) (n-C6:0) | H+ + NADH + Trans-Hex-2-enoyl-[acyl-carrier protein] -> Hexanoyl-ACP (n-C6:0ACP) + NAD+ | cytosol | 2.3.1.- | WP_008733671.1 or WP_008735414.1 | -
3-oxoacyl-[acyl-carrier-protein] synthase (n-C8:0) | H+ + Hexanoyl-ACP (n-C6:0ACP) + Malonyl-[acyl-carrier protein] -> 3-Oxooctanoyl-[acyl-carrier protein] + Acyl carrier protein + CO2 | cytosol | 2.3.1.86 | WP_008735777.1 or WP_008736012.1 or WP_008736661.1 or WP_008737494.1 | -
3-oxoacyl-[acyl-carrier-protein] reductase (n-C8:0) | 3-Oxooctanoyl-[acyl-carrier protein] + H+ + NADPH <-> (R)-3-Hydroxyoctanoyl-[acyl-carrier protein] + NADP+ | cytosol | 2.3.1.86 | WP_008735215.1 or WP_008735896.1 or WP_008737324.1 or WP_008738951.1 or WP_041025968.1 | -
3-hydroxyacyl-[acyl-carrier-protein] dehydratase (n-C8:0) | (R)-3-Hydroxyoctanoyl-[acyl-carrier protein] -> H2O + Trans-Oct-2-enoyl-[acyl-carrier protein] | cytosol | 4.2.1.59 | WP_008736664.1 or WP_035204552.1 | -
Enoyl-[acyl-carrier-protein] reductase (NADH) (n-C8:0) | H+ + NADH + Trans-Oct-2-enoyl-[acyl-carrier protein] -> NAD+ + Octanoyl-ACP (n-C8:0ACP) | cytosol | 2.3.1.- | WP_008733671.1 or WP_008735414.1 | -
3-oxoacyl-[acyl-carrier-protein] synthase (n-C10:0) | H+ + Malonyl-[acyl-carrier protein] + Octanoyl-ACP (n-C8:0ACP) -> 3-Oxodecanoyl-[acyl-carrier protein] + Acyl carrier protein + CO2 | cytosol | 2.3.1.86 | WP_008735777.1 or WP_008736012.1 or WP_008736661.1 or WP_008737494.1 | -
3-oxoacyl-[acyl-carrier-protein] reductase (n-C10:0) | 3-Oxodecanoyl-[acyl-carrier protein] + H+ + NADPH <-> (R)-3-Hydroxydecanoyl-[acyl-carrier protein] + NADP+ | cytosol | 2.3.1.86 | WP_008735215.1 or WP_008735896.1 or WP_008737324.1 or WP_008738951.1 or WP_041025968.1 | -
3-hydroxyacyl-[acyl-carrier-protein] dehydratase (n-C10:0) | (R)-3-Hydroxydecanoyl-[acyl-carrier protein] -> H2O + Trans-Dec-2-enoyl-[acyl-carrier protein] | cytosol | 4.2.1.59 | WP_008736664.1 or WP_035204552.1 | -
Enoyl-[acyl-carrier-protein] reductase (NADH) (n-C10:0) | H+ + NADH + Trans-Dec-2-enoyl-[acyl-carrier protein] -> Decanoyl-ACP (n-C10:0ACP) + NAD+ | cytosol | 2.3.1.- | WP_008733671.1 or WP_008735414.1 | -
3-oxoacyl-[acyl-carrier-protein] synthase (n-C12:0) | Decanoyl-ACP (n-C10:0ACP) + H+ + Malonyl-[acyl-carrier protein] -> 3-Oxododecanoyl-[acyl-carrier protein] + Acyl carrier protein + CO2 | cytosol | 2.3.1.86 | WP_008735777.1 or WP_008736012.1 or WP_008736661.1 or WP_008737494.1 | -
3-oxoacyl-[acyl-carrier-protein] reductase (n-C12:0) | 3-Oxododecanoyl-[acyl-carrier protein] + H+ + NADPH <-> (R)-3-Hydroxydodecanoyl-[acyl-carrier protein] + NADP+ | cytosol | 2.3.1.86 | WP_008735215.1 or WP_008735896.1 or WP_008737324.1 or WP_008738951.1 or WP_041025968.1 | -
3-hydroxyacyl-[acyl-carrier-protein] dehydratase (n-C12:0) | (R)-3-Hydroxydodecanoyl-[acyl-carrier protein] -> H2O + Trans-Dodec-2-enoyl-[acyl-carrier protein] | cytosol | 4.2.1.59 | WP_008736664.1 or WP_035204552.1 | -
Enoyl-[acyl-carrier-protein] reductase (NADH) (n-C12:0) | H+ + NADH + Trans-Dodec-2-enoyl-[acyl-carrier protein] -> Dodecanoyl-ACP (n-C12:0ACP) + NAD+ | cytosol | 2.3.1.- | WP_008733671.1 or WP_008735414.1 | -
3-oxoacyl-[acyl-carrier-protein] synthase (n-C14:0) | Dodecanoyl-ACP (n-C12:0ACP) + H+ + Malonyl-[acyl-carrier protein] -> 3-Oxotetradecanoyl-[acyl-carrier protein] + Acyl carrier protein + CO2 | cytosol | 2.3.1.86 | WP_008735777.1 or WP_008736012.1 or WP_008736661.1 or WP_008737494.1 | -
3-oxoacyl-[acyl-carrier-protein] reductase (n-C14:0) | 3-Oxotetradecanoyl-[acyl-carrier protein] + H+ + NADPH <-> (R)-3-Hydroxytetradecanoyl-[acyl-carrier protein] + NADP+ | cytosol | 2.3.1.86 | WP_008735215.1 or WP_008735896.1 or WP_008737324.1 or WP_008738951.1 or WP_041025968.1 | -
3-hydroxyacyl-[acyl-carrier-protein] dehydratase (n-C14:0) | (R)-3-Hydroxytetradecanoyl-[acyl-carrier protein] -> H2O + Trans-Tetradec-2-enoyl-[acyl-carrier protein] | cytosol | 4.2.1.59 | WP_008736664.1 or WP_035204552.1 | -
Enoyl-[acyl-carrier-protein] reductase (NADH) (n-C14:0) | H+ + NADH + Trans-Tetradec-2-enoyl-[acyl-carrier protein] -> Myristoyl-ACP (n-C14:0ACP) + NAD+ | cytosol | 2.3.1.- | WP_008733671.1 or WP_008735414.1 | -
3-oxoacyl-[acyl-carrier-protein] synthase (n-C16:0) | H+ + Malonyl-[acyl-carrier protein] + Myristoyl-ACP (n-C14:0ACP) -> 3-Oxohexadecanoyl-[acyl-carrier protein] + Acyl carrier protein + CO2 | cytosol | 2.3.1.86 | WP_008735777.1 or WP_008736012.1 or WP_008736661.1 or WP_008737494.1 | -
3-oxoacyl-[acyl-carrier-protein] reductase (n-C16:0) | 3-Oxohexadecanoyl-[acyl-carrier protein] + H+ + NADPH <-> R-3-hydroxypalmitoyl-[acyl-carrier protein] + NADP+ | cytosol | 2.3.1.86 | WP_008735215.1 or WP_008735896.1 or WP_008737324.1 or WP_008738951.1 or WP_041025968.1 | -
3-hydroxyacyl-[acyl-carrier-protein] dehydratase (n-C16:0) | R-3-hydroxypalmitoyl-[acyl-carrier protein] -> H2O + Trans-Hexadec-2-enoyl-[acyl-carrier protein] | cytosol | 4.2.1.59 | WP_008736664.1 or WP_035204552.1 | -
Enoyl-[acyl-carrier-protein] reductase (NADH) (n-C16:0) | H+ + NADH + Trans-Hexadec-2-enoyl-[acyl-carrier protein] -> NAD+ + Palmitoyl-ACP (n-C16:0ACP) | cytosol | 1.3.1.9 | WP_008733671.1 or WP_008735414.1 | -
3-oxoacyl-[acyl-carrier-protein] synthase (n-C18:0) | H+ + Malonyl-[acyl-carrier protein] + Palmitoyl-ACP (n-C16:0ACP) -> 3-Oxooctadecanoyl-[acyl-carrier protein] + Acyl carrier protein + CO2 | cytosol | 2.3.1.41 | WP_008735777.1 or WP_008736012.1 or WP_008736661.1 or WP_008737494.1 | -
3-oxoacyl-[acyl-carrier-protein] reductase (n-C18:0) | 3-Oxooctadecanoyl-[acyl-carrier protein] + H+ + NADPH <-> (R)-3-Hydroxyoctadecanoyl-[acyl-carrier protein] + NADP+ | cytosol | 1.1.1.100 | WP_008735215.1 or WP_008735896.1 or WP_008737324.1 or WP_008738951.1 or WP_041025968.1 | -
3-hydroxyacyl-[acyl-carrier-protein] dehydratase (n-C18:0) | (R)-3-Hydroxyoctadecanoyl-[acyl-carrier protein] -> H2O + Trans-octadec-2-enoyl-[acyl-carrier protein] | cytosol | 4.2.1.61 | WP_008736664.1 or WP_035204552.1 | -
Enoyl-[acyl-carrier-protein] reductase (NADH) (n-C18:0) | H+ + NADH + Trans-octadec-2-enoyl-[acyl-carrier protein] -> NAD+ + Octadecanoyl-ACP (n-C18:0ACP) | cytosol | 1.3.1.9 | WP_008733671.1 or WP_008735414.1 | -
Enoyl-[acyl-carrier-protein] reductase (NADPH) (n-C18:0) | H+ + NADPH + Trans-octadec-2-enoyl-[acyl-carrier protein] -> NADP+ + Octadecanoyl-ACP (n-C18:0ACP) | cytosol | 1.3.1.10 | WP_008735414.1 | -
Acyl-[acyl-carrier-protein] synthetase (n-C14:0) | Acyl carrier protein + ATP + Tetradecanoate (n-C14:0) -> AMP + Myristoyl-ACP (n-C14:0ACP) + Diphosphate | cytosol | 6.2.1.20 | WP_008734367.1 or WP_008735816.1 | -
Fatty-acyl-ACP hydrolase | H2O + Myristoyl-ACP (n-C14:0ACP) -> Acyl carrier protein + H+ + Tetradecanoate (n-C14:0) | cytosol | 3.1.2.14 | WP_008733016.1 | -
Acyl-[acyl-carrier-protein] synthetase  (n-C14:1) | Acyl carrier protein + ATP + Tetradecenoate (n-C14:1) -> AMP + Diphosphate + Cis-tetradec-7-enoyl-[acyl-carrier protein] (n-C14:1) | cytosol | 6.2.1.20 | WP_008734367.1 or WP_008735816.1 | -
3-oxoacyl-[acyl-carrier-protein] synthase (n-C16:1) | H+ + Malonyl-[acyl-carrier protein] + Cis-tetradec-7-enoyl-[acyl-carrier protein] (n-C14:1) -> 3-oxo-cis-palm-9-eoyl-[acyl-carrier protein] + Acyl carrier protein + CO2 | cytosol | 2.3.1.41 | WP_008735777.1 or WP_008736661.1 or WP_008737494.1 | -
3-oxoacyl-[acyl-carrier-protein] reductase (n-C16:1) | 3-oxo-cis-palm-9-eoyl-[acyl-carrier protein] + H+ + NADPH -> (R)-3-hydroxy-cis-palm-9-eoyl-[acyl-carrier protein] + NADP+ | cytosol | 1.1.1.100 | WP_008735215.1 or WP_008735896.1 or WP_008737324.1 or WP_008738951.1 or WP_041025968.1 | -
3-hydroxyacyl-[acyl-carrier-protein] dehydratase (n-C16:1) | (R)-3-hydroxy-cis-palm-9-eoyl-[acyl-carrier protein] -> H2O + Trans-3-cis-9-palmitoleoyl-[acyl-carrier protein] | cytosol | 4.2.1.61 | WP_008736664.1 or WP_035204552.1 | -
Enoyl-[acyl-carrier-protein] reductase (NADH) (n-C16:1) | H+ + NADH + Trans-3-cis-9-palmitoleoyl-[acyl-carrier protein] -> Cis-hexadec-9-enoyl-[acyl-carrier protein] (n-C16:1) + NAD+ | cytosol | 1.3.1.9 | WP_008733671.1 or WP_008735414.1 | -
3-oxoacyl-[acyl-carrier-protein] synthase (n-C18:1) | H+ + Cis-hexadec-9-enoyl-[acyl-carrier protein] (n-C16:1) + Malonyl-[acyl-carrier protein] -> 3-oxo-cis-vacc-11-enoyl-[acyl-carrier protein] + Acyl carrier protein + CO2 | cytosol | 2.3.1.179 | WP_008735777.1 or WP_008736012.1 or WP_008736661.1 or WP_008737494.1 | -
3-oxoacyl-[acyl-carrier-protein] reductase (n-C18:1) | 3-oxo-cis-vacc-11-enoyl-[acyl-carrier protein] + H+ + NADPH -> (R)-3-hydroxy-cis-vacc-11-enoyl-[acyl-carrier protein] + NADP+ | cytosol | 1.1.1.100 | WP_008735215.1 or WP_008735896.1 or WP_008737324.1 or WP_008738951.1 or WP_041025968.1 | -
3-hydroxyacyl-[acyl-carrier-protein] dehydratase (n-C18:1) | (R)-3-hydroxy-cis-vacc-11-enoyl-[acyl-carrier protein] -> H2O + Trans-3-cis-11-vacceoyl-[acyl-carrier protein] | cytosol | 4.2.1.61 | WP_008736664.1 or WP_035204552.1 | -
Enoyl-[acyl-carrier-protein] reductase (NADH) (n-C18:1) | H+ + NADH + Trans-3-cis-11-vacceoyl-[acyl-carrier protein] -> NAD+ + Cis-octadec-11-enoyl-[acyl-carrier protein] (n-C18:1) | cytosol | 1.3.1.9 | WP_008733671.1 or WP_008735414.1 | -
Enoyl-[acyl-carrier-protein] reductase (NADPH) (n-C18:1) | H+ + NADPH + Trans-3-cis-11-vacceoyl-[acyl-carrier protein] -> NADP+ + Cis-octadec-11-enoyl-[acyl-carrier protein] (n-C18:1) | cytosol | 1.3.1.10 | WP_008735414.1 | -
Acyl-[acyl-carrier-protein] synthetase  (n-C16:0) | Acyl carrier protein + ATP + Hexadecanoate (n-C16:0) -> AMP + Palmitoyl-ACP (n-C16:0ACP) + Diphosphate | cytosol | 6.2.1.20 | WP_008734367.1 or WP_008735816.1 | -
Fatty-acyl-ACP hydrolase | H2O + Palmitoyl-ACP (n-C16:0ACP) -> Acyl carrier protein + H+ + Hexadecanoate (n-C16:0) | cytosol | 3.1.2.14 | WP_008733016.1 | -
Acyl-[acyl-carrier-protein] synthetase  (n-C16:1) | Acyl carrier protein + ATP + Hexadecenoate (n-C16:1) -> AMP + Cis-hexadec-9-enoyl-[acyl-carrier protein] (n-C16:1) + Diphosphate | cytosol | - | WP_008734367.1 or WP_008735816.1 | -
Fatty-acyl-ACP hydrolase | H2O + Cis-hexadec-9-enoyl-[acyl-carrier protein] (n-C16:1) -> Acyl carrier protein + H+ + Hexadecenoate (n-C16:1) | cytosol | 3.1.2.14 | WP_008733016.1 | -
Acyl-[acyl-carrier-protein] synthetase  (n-C18:1) | Acyl carrier protein + ATP + Octadecenoate (n-C18:1) -> AMP + Cis-octadec-11-enoyl-[acyl-carrier protein] (n-C18:1) + Diphosphate | cytosol | - | WP_008734367.1 or WP_008735816.1 | -
Acyl-[acyl-carrier-protein] synthetase  (n-C18:0) | Acyl carrier protein + ATP + Octadecanoate (n-C18:0) -> AMP + Octadecanoyl-ACP (n-C18:0ACP) + Diphosphate | cytosol | 6.2.1.20 | WP_008734367.1 or WP_008735816.1 | -
Acyl-[acyl-carrier-protein] synthetase  (n-C12:0) | Acyl carrier protein + ATP + Dodecanoate (n-C12:0) -> AMP + Dodecanoyl-ACP (n-C12:0ACP) + Diphosphate | cytosol | 6.2.1. | WP_008734367.1 or WP_008735816.1 | -
Fatty-acyl-ACP hydrolase | Dodecanoyl-ACP (n-C12:0ACP) + H2O -> Acyl carrier protein + Dodecanoate (n-C12:0) + H+ | cytosol | 3.1.2.21 | WP_008733016.1 | -
Acyl-[acyl-carrier-protein] synthetase  (n-C10:0) | Acyl carrier protein + ATP + Decanoate (n-C10:0) -> AMP + Decanoyl-ACP (n-C10:0ACP) + Diphosphate | cytosol | 6.2.1.20 | WP_008734367.1 or WP_008735816.1 | -
Fatty-acyl-ACP hydrolase | Decanoyl-ACP (n-C10:0ACP) + H2O -> Acyl carrier protein + Decanoate (n-C10:0) + H+ | cytosol | 3.1.2.21 | WP_008733016.1 | -
Acyl-[acyl-carrier-protein] synthetase  (n-C8:0) | Acyl carrier protein + ATP + Octanoate (n-C8:0) -> AMP + Octanoyl-ACP (n-C8:0ACP) + Diphosphate | cytosol | 6.2.1. | WP_008734367.1 or WP_008735816.1 | -
Fatty-acyl-ACP hydrolase | H2O + Octanoyl-ACP (n-C8:0ACP) -> Acyl carrier protein + H+ + Octanoate (n-C8:0) | cytosol | 3.1.2.21 | WP_008733016.1 | -
Enoyl-[acyl-carrier-protein] reductase (NADPH) (n-C16:1) | H+ + NADPH + Trans-3-cis-9-palmitoleoyl-[acyl-carrier protein] -> Cis-hexadec-9-enoyl-[acyl-carrier protein] (n-C16:1) + NADP+ | cytosol | 1.3.1.10 | WP_008735414.1 | -
Fatty-acyl-ACP hydrolase | H2O + Cis-tetradec-7-enoyl-[acyl-carrier protein] (n-C14:1) -> Acyl carrier protein + H+ + Tetradecenoate (n-C14:1) | cytosol | 3.1.2.14 | WP_008733016.1 | -
Enoyl-[acyl-carrier-protein] reductase (NADPH) (n-C16:0) | H+ + NADPH + Trans-Hexadec-2-enoyl-[acyl-carrier protein] -> NADP+ + Palmitoyl-ACP (n-C16:0ACP) | cytosol | 1.3.1.10 | WP_008735414.1 | -
Enoyl-[acyl-carrier-protein] reductase (NADPH) (n-C14:0) | H+ + NADPH + Trans-Tetradec-2-enoyl-[acyl-carrier protein] -> Myristoyl-ACP (n-C14:0ACP) + NADP+ | cytosol | 2.3.1.86 | WP_008735414.1 | -
Enoyl-[acyl-carrier-protein] reductase (NADPH) (n-C12:0) | H+ + NADPH + Trans-Dodec-2-enoyl-[acyl-carrier protein] -> Dodecanoyl-ACP (n-C12:0ACP) + NADP+ | cytosol | 2.3.1.86 | WP_008735414.1 | -
Enoyl-[acyl-carrier-protein] reductase (NADPH) (n-C10:0) | H+ + NADPH + Trans-Dec-2-enoyl-[acyl-carrier protein] -> Decanoyl-ACP (n-C10:0ACP) + NADP+ | cytosol | 2.3.1.86 | WP_008735414.1 | -
Trans-2-decenoyl-ACP isomerase | Trans-Dec-2-enoyl-[acyl-carrier protein] <-> Cis-dec-3-enoyl-[acyl-carrier protein] (n-C10:1) | cytosol | - | WP_008736664.1 | -
3-oxoacyl-[acyl-carrier-protein] synthase (n-C12:1) | Cis-dec-3-enoyl-[acyl-carrier protein] (n-C10:1) + H+ + Malonyl-[acyl-carrier protein] -> 3-oxo-cis-dodec-5-enoyl-[acyl-carrier protein] + Acyl carrier protein + CO2 | cytosol | 2.3.1.41 | WP_008735777.1 or WP_008736661.1 or WP_008737494.1 | -
3-oxoacyl-[acyl-carrier-protein] reductase (n-C12:1) | 3-oxo-cis-dodec-5-enoyl-[acyl-carrier protein] + H+ + NADPH -> (R)-3-hydroxy-cis-dodec-5-enoyl-[acyl-carrier protein] + NADP+ | cytosol | 1.1.1.100 | WP_008735215.1 or WP_008735896.1 or WP_008737324.1 or WP_008738951.1 or WP_041025968.1 | -
3-hydroxyacyl-[acyl-carrier-protein] dehydratase (n-C12:1) | (R)-3-hydroxy-cis-dodec-5-enoyl-[acyl-carrier protein] -> H2O + Trans-3-cis-5-dodecenoyl-[acyl-carrier protein] | cytosol | 4.2.1.61 | WP_008736664.1 or WP_035204552.1 | -
Enoyl-[acyl-carrier-protein] reductase (NADH) (n-C12:1) | H+ + NADH + Trans-3-cis-5-dodecenoyl-[acyl-carrier protein] -> Cis-dodec-5-enoyl-[acyl-carrier protein] (n-C12:1) + NAD+ | cytosol | 1.3.1.9 | WP_008733671.1 or WP_008735414.1 | -
3-oxoacyl-[acyl-carrier-protein] synthase (n-C14:1) | Cis-dodec-5-enoyl-[acyl-carrier protein] (n-C12:1) + H+ + Malonyl-[acyl-carrier protein] -> 3-oxo-cis-myristol-7-eoyl-[acyl-carrier protein] + Acyl carrier protein + CO2 | cytosol | 2.3.1.41 | WP_008735777.1 or WP_008736661.1 or WP_008737494.1 | -
3-oxoacyl-[acyl-carrier-protein] reductase (n-C14:1) | 3-oxo-cis-myristol-7-eoyl-[acyl-carrier protein] + H+ + NADPH -> (R)-3-hydroxy-cis-myristol-7-eoyl-[acyl-carrier protein] + NADP+ | cytosol | 1.1.1.100 | WP_008735215.1 or WP_008735896.1 or WP_008737324.1 or WP_008738951.1 or WP_041025968.1 | -
3-hydroxyacyl-[acyl-carrier-protein] dehydratase (n-C14:1) | (R)-3-hydroxy-cis-myristol-7-eoyl-[acyl-carrier protein] -> H2O + Trans-3-cis-7-myristoleoyl-[acyl-carrier protein] | cytosol | 4.2.1.61 | WP_008736664.1 or WP_035204552.1 | -
Enoyl-[acyl-carrier-protein] reductase (NADH) (n-C14:1) | H+ + NADH + Trans-3-cis-7-myristoleoyl-[acyl-carrier protein] -> NAD+ + Cis-tetradec-7-enoyl-[acyl-carrier protein] (n-C14:1) | cytosol | 1.3.1.9 | WP_008733671.1 or WP_008735414.1 | -
Enoyl-[acyl-carrier-protein] reductase (NADPH) (n-C14:1) | H+ + NADPH + Trans-3-cis-7-myristoleoyl-[acyl-carrier protein] -> NADP+ + Cis-tetradec-7-enoyl-[acyl-carrier protein] (n-C14:1) | cytosol | 1.3.1.10 | WP_008735414.1 | -
Enoyl-[acyl-carrier-protein] reductase (NADPH) (n-C12:1) | H+ + NADPH + Trans-3-cis-5-dodecenoyl-[acyl-carrier protein] -> Cis-dodec-5-enoyl-[acyl-carrier protein] (n-C12:1) + NADP+ | cytosol | 1.3.1.10 | WP_008735414.1 | -
Enoyl-[acyl-carrier-protein] reductase (NADPH) (n-C8:0) | H+ + NADPH + Trans-Oct-2-enoyl-[acyl-carrier protein] -> NADP+ + Octanoyl-ACP (n-C8:0ACP) | cytosol | 2.3.1.86 | WP_008735414.1 | -
Enoyl-[acyl-carrier-protein] reductase (NADPH) (n-C6:0) | H+ + NADPH + Trans-Hex-2-enoyl-[acyl-carrier protein] -> Hexanoyl-ACP (n-C6:0ACP) + NADP+ | cytosol | 2.3.1.86 | WP_008735414.1 | -
Enoyl-[acyl-carrier-protein] reductase (NADPH) (n-C4:0) | But-2-enoyl-[acyl-carrier protein] + H+ + NADPH -> Butyryl-ACP (n-C4:0ACP) + NADP+ | cytosol | 2.3.1.86 | WP_008735414.1 | -
D-alanine-D-alanine ligase (reversible) | 2 D-Alanine + ATP <-> ADP + D-Alanyl-D-alanine + H+ + Phosphate | cytosol | 6.3.2.4 | WP_008739543.1 | -
UDP-N-acetylmuramoyl-L-alanyl-D-glutamyl-meso-2,6-diaminopimeloyl-D-alanyl-D-alanine synthetase | D-Alanyl-D-alanine + ATP + UDP-N-acetylmuramoyl-L-alanyl-D-gamma-glutamyl-meso-2,6-diaminopimelate -> ADP + H+ + Phosphate + UDP-N-acetylmuramoyl-L-alanyl-D-glutamyl-meso-2,6-diaminopimeloyl-D-alanyl-D-alanine | cytosol | 6.3.2.10 | WP_008739510.1 | -
Phospho-N-acetylmuramoyl-pentapeptide-transferase (meso-2,6-diaminopimelate) | Undecaprenyl phosphate + UDP-N-acetylmuramoyl-L-alanyl-D-glutamyl-meso-2,6-diaminopimeloyl-D-alanyl-D-alanine -> Undecaprenyl-diphospho-N-acetylmuramoyl-L-alanyl-D-glutamyl-meso-2,6-diaminopimeloyl-D-alanyl-D-alanine + UMP | cytosol | 2.7.8.13 | WP_008739511.1 | -
UDP-N-acetylglucosamine-N-acetylmuramyl-(pentapeptide)pyrophosphoryl-undecaprenol N-acetylglucosamine transferase | UDP-N-acetyl-D-glucosamine + Undecaprenyl-diphospho-N-acetylmuramoyl-L-alanyl-D-glutamyl-meso-2,6-diaminopimeloyl-D-alanyl-D-alanine -> H+ + Undecaprenyl-diphospho-N-acetylmuramoyl-(N-acetylglucosamine)-L-ala-D-glu-meso-2,6-diaminopimeloyl-D-ala-D-ala + UDP | cytosol | 2.4.1.227 | WP_008739515.1 | -
Fatty-acid-CoA ligase (decanoate transport via vectoral Co-A coupling) | ATP [cytosol] + CoA [cytosol] + Decanoate (n-C10:0) [periplasm] + H+ [periplasm] -> AMP [cytosol] + Decanoyl-CoA (n-C10:0CoA) [cytosol] + H+ [cytosol] + Diphosphate [cytosol] | several | - | WP_008734428.1 or WP_008735816.1 or WP_008737085.1 or WP_008738937.1 | -
Fatty-acid-CoA thioesterase (decanoate) | Decanoyl-CoA (n-C10:0CoA) + H2O -> CoA + Decanoate (n-C10:0) + H+ | cytosol | 3.1.2.2 | WP_008735282.1 | -
Fatty-acid-CoA ligase (dodecanoate transport via vectoral Co-A coupling) | ATP [cytosol] + CoA [cytosol] + Dodecanoate (n-C12:0) [periplasm] + H+ [periplasm] -> AMP [cytosol] + Dodecanoyl-CoA (n-C12:0CoA) [cytosol] + H+ [cytosol] + Diphosphate [cytosol] | several | - | WP_008734428.1 or WP_008735816.1 or WP_008737085.1 or WP_008738937.1 | -
Fatty-acid-CoA thioesterase (dodecanoate) | Dodecanoyl-CoA (n-C12:0CoA) + H2O -> CoA + Dodecanoate (n-C12:0) + H+ | cytosol | 3.1.2.2 | WP_008735282.1 | -
Fatty-acid-CoA ligase (tetradecanoate transport via vectoral Co-A coupling) | ATP [cytosol] + CoA [cytosol] + H+ [periplasm] + Tetradecanoate (n-C14:0) [periplasm] -> AMP [cytosol] + H+ [cytosol] + Diphosphate [cytosol] + Tetradecanoyl-CoA (n-C14:0CoA) [cytosol] | several | - | WP_008734428.1 or WP_008735816.1 or WP_008737085.1 or WP_008738937.1 | -
Fatty-acid-CoA thioesterase (tetradecanoate) | H2O + Tetradecanoyl-CoA (n-C14:0CoA) -> CoA + H+ + Tetradecanoate (n-C14:0) | cytosol | 3.1.2.2 | WP_008734690.1 or WP_008735282.1 | -
Fatty-acid-CoA ligase (tetradecenoate transport via vectoral Co-A coupling) | ATP [cytosol] + CoA [cytosol] + H+ [periplasm] + Tetradecenoate (n-C14:1) [periplasm] -> AMP [cytosol] + H+ [cytosol] + Diphosphate [cytosol] + Tetradecenoyl-CoA (n-C14:1CoA) [cytosol] | several | - | WP_008734428.1 or WP_008735816.1 or WP_008737085.1 or WP_008738937.1 | -
Fatty-acid-CoA thioesterase (tetradecenoate) | H2O + Tetradecenoyl-CoA (n-C14:1CoA) -> CoA + H+ + Tetradecenoate (n-C14:1) | cytosol | - | WP_008735282.1 | -
Fatty-acid-CoA ligase (hexadecanoate transport via vectoral Co-A coupling) | ATP [cytosol] + CoA [cytosol] + H+ [periplasm] + Hexadecanoate (n-C16:0) [periplasm] -> AMP [cytosol] + H+ [cytosol] + Palmitoyl-CoA (n-C16:0CoA) [cytosol] + Diphosphate [cytosol] | several | - | WP_008734428.1 or WP_008735816.1 or WP_008737085.1 or WP_008738937.1 | -
Fatty-acid-CoA thioesterase (hexadecanoate) | H2O + Palmitoyl-CoA (n-C16:0CoA) -> CoA + H+ + Hexadecanoate (n-C16:0) | cytosol | 3.1.2.22 | WP_008734690.1 or WP_008735282.1 | -
Fatty-acid-CoA ligase (hexadecenoate transport via vectoral Co-A coupling) | ATP [cytosol] + CoA [cytosol] + H+ [periplasm] + Hexadecenoate (n-C16:1) [periplasm] -> AMP [cytosol] + H+ [cytosol] + Hexadecenoyl-CoA (n-C16:1CoA) [cytosol] + Diphosphate [cytosol] | several | - | WP_008734428.1 or WP_008735816.1 or WP_008737085.1 or WP_008738937.1 | -
Fatty-acid-CoA thioesterase (hexadecenoate) | H2O + Hexadecenoyl-CoA (n-C16:1CoA) -> CoA + H+ + Hexadecenoate (n-C16:1) | cytosol | - | WP_008734690.1 or WP_008735282.1 | -
Fatty-acid-CoA ligase (octadecanoate transport via vectoral Co-A coupling) | ATP [cytosol] + CoA [cytosol] + H+ [periplasm] + Octadecanoate (n-C18:0) [periplasm] -> AMP [cytosol] + H+ [cytosol] + Diphosphate [cytosol] + Stearoyl-CoA (n-C18:0CoA) [cytosol] | several | - | WP_008734428.1 or WP_008735816.1 or WP_008737085.1 or WP_008738937.1 | -
Fatty-acid-CoA thioesterase (octadecanoate) | H2O + Stearoyl-CoA (n-C18:0CoA) -> CoA + H+ + Octadecanoate (n-C18:0) | cytosol | 3.1.2.2 | WP_008735282.1 | -
Fatty-acid-CoA ligase (octadecenoate transport via vectoral Co-A coupling) | ATP [cytosol] + CoA [cytosol] + H+ [periplasm] + Octadecenoate (n-C18:1) [periplasm] -> AMP [cytosol] + H+ [cytosol] + Octadecenoyl-CoA (n-C18:1CoA) [cytosol] + Diphosphate [cytosol] | several | - | WP_008734428.1 or WP_008735816.1 or WP_008737085.1 or WP_008738937.1 | -
Fatty-acid-CoA thioesterase (octadecenoate) | H2O + Octadecenoyl-CoA (n-C18:1CoA) -> CoA + H+ + Octadecenoate (n-C18:1) | cytosol | - | WP_008735282.1 | -
Fatty-acid-CoA ligase (hexanoate transport via vectoral Co-A coupling) | ATP [cytosol] + CoA [cytosol] + H+ [periplasm] + Hexanoate (n-C6:0) [periplasm] -> AMP [cytosol] + H+ [cytosol] + Hexanoyl-CoA (n-C6:0CoA) [cytosol] + Diphosphate [cytosol] | several | - | WP_008734428.1 or WP_008735816.1 or WP_008737085.1 or WP_008738937.1 | -
Fatty-acid-CoA thioesterase (hexanoate) | H2O + Hexanoyl-CoA (n-C6:0CoA) -> CoA + H+ + Hexanoate (n-C6:0) | cytosol | - | WP_008735282.1 | -
Fatty-acid-CoA ligase (octanoate transport via vectoral Co-A coupling) | ATP [cytosol] + CoA [cytosol] + H+ [periplasm] + Octanoate (n-C8:0) [periplasm] -> AMP [cytosol] + H+ [cytosol] + Octanoyl-CoA (n-C8:0CoA) [cytosol] + Diphosphate [cytosol] | several | - | WP_008734428.1 or WP_008735816.1 or WP_008737085.1 or WP_008738937.1 | -
Fatty-acid-CoA thioesterase (octanoate) | H2O + Octanoyl-CoA (n-C8:0CoA) -> CoA + H+ + Octanoate (n-C8:0) | cytosol | - | WP_008735282.1 | -
Glucosamine-1-phosphate N-acetyltransferase | Acetyl-CoA + D-Glucosamine 1-phosphate -> N-Acetyl-D-glucosamine 1-phosphate + CoA + H+ | cytosol | 2.3.1.157 | WP_008734526.1 | -
UDP-N-acetylglucosamine diphosphorylase | N-Acetyl-D-glucosamine 1-phosphate + H+ + UTP -> Diphosphate + UDP-N-acetyl-D-glucosamine | cytosol | 2.7.7.23 | WP_008734526.1 | -
UDP-N-acetylglucosamine 1-carboxyvinyltransferase | Phosphoenolpyruvate + UDP-N-acetyl-D-glucosamine -> Phosphate + UDP-N-acetyl-3-O-(1-carboxyvinyl)-D-glucosamine | cytosol | 2.5.1.7 | WP_008738285.1 | -
UDP-N-acetylenolpyruvoylglucosamine reductase | H+ + NADPH + UDP-N-acetyl-3-O-(1-carboxyvinyl)-D-glucosamine -> NADP+ + UDP-N-acetylmuramate | cytosol | 1.3.1.98 | WP_008735365.1 | -
UDP-N-acetylmuramoyl-L-alanine synthetase | L-Alanine + ATP + UDP-N-acetylmuramate -> ADP + H+ + Phosphate + UDP-N-acetylmuramoyl-L-alanine | cytosol | 6.3.2.8 | WP_035205770.1 | -
UDP-N-acetylmuramoyl-L-alanyl-D-glutamate synthetase | ATP + D-Glutamate + UDP-N-acetylmuramoyl-L-alanine -> ADP + H+ + Phosphate + UDP-N-acetylmuramoyl-L-alanyl-D-glutamate | cytosol | 6.3.2.9 | WP_008739512.1 | -
UDP-N-acetylmuramoyl-L-alanyl-D-glutamyl-meso-2,6-diaminopimelate synthetase | Meso-2,6-Diaminoheptanedioate + ATP + UDP-N-acetylmuramoyl-L-alanyl-D-glutamate -> ADP + H+ + Phosphate + UDP-N-acetylmuramoyl-L-alanyl-D-gamma-glutamyl-meso-2,6-diaminopimelate | cytosol | 6.3.2.13 | WP_008739509.1 | -
UTP-glucose-1-phosphate uridylyltransferase (irreversible) | D-Glucose 1-phosphate + H+ + UTP -> Diphosphate + UDPglucose | cytosol | 2.7.7.9 | WP_008735147.1 | -
UDPglucose 6-dehydrogenase | H2O + 2 NAD+ + UDPglucose -> 3 H+ + 2 NADH + UDP-D-glucuronate | cytosol | 1.1.1.22 | WP_008735148.1 | -
Glutamine-fructose-6-phosphate transaminase | D-Fructose 6-phosphate + L-Glutamine -> D-Glucosamine 6-phosphate + L-Glutamate | cytosol | 2.6.1.16 | WP_008734528.1 | -
Phosphoglucosamine mutase | D-Glucosamine 1-phosphate <-> D-Glucosamine 6-phosphate | cytosol | 5.4.2.10 | WP_000251875.1 or WP_008733152.1 | -
Glutamate racemase | D-Glutamate <-> L-Glutamate | cytosol | 5.1.1.3 | WP_008733568.1 | -
Myo-inositol 1-phosphatase | H2O + 1D-myo-Inositol 1-phosphate -> Myo-Inositol + Phosphate | cytosol | 3.1.3.25 | WP_008738203.1 | -
Undecaprenyl-diphosphatase | H2O + Undecaprenyl diphosphate -> H+ + Phosphate + Undecaprenyl phosphate | cytosol | - | WP_008736693.1 | -
Undecaprenyl phosphate 4-amino-4-deoxy L-arabinose synthase | Undecaprenyl phosphate + Uridine 5''-diphospho-{beta}-4-deoxy-4-amino-L-arabinose -> Undecaprenyl phosphate-4-amino-4-deoxy-L-arabinose + UDP | cytosol | - | - | -
Undecaprenyl-diphosphatase (periplasm) | H2O + Undecaprenyl diphosphate -> H+ + Phosphate + Undecaprenyl phosphate | extracellular space | - | WP_008736693.1 | -
GDP-mannose phyrophosphatase | GDP-D-mannose + H2O -> GMP + 2 H+ + D-Mannose 1-phosphate | cytosol | 3.6.1.21 | - | -
Mannose-1-phosphate guanylyltransferase (GDP) | GDP + H+ + D-Mannose 1-phosphate -> GDP-D-mannose + Phosphate | cytosol | 2.7.7.22 | WP_008733685.1 | -

Genes: WP_008736664.1, WP_035204552.1, WP_008735215.1, WP_008735896.1, WP_008737324.1, WP_008738951.1, WP_041025968.1, WP_008735777.1, WP_008736012.1, WP_008736661.1, WP_008737494.1, WP_008734367.1, WP_008735816.1, WP_008739543.1, WP_008733671.1, WP_008735414.1, WP_008733016.1, WP_008735282.1, WP_008734690.1, WP_008734428.1, WP_008737085.1, WP_008738937.1, WP_008734526.1, WP_008735147.1, WP_008734528.1, WP_008733568.1, WP_008733685.1, WP_008738203.1, WP_008739511.1, WP_000251875.1, WP_008733152.1, WP_008739509.1, WP_008738285.1, WP_008739515.1, WP_008739512.1, WP_035205770.1, WP_008735365.1, WP_008736693.1, WP_008735148.1, WP_008739510.1